RNA polymerase in Segniliparus rotundus DSM 44985

Genome GCF_000092825.1 (Actinomycetota); 6 of 16 orthologous groups present.

- RpoA, DNA-directed RNA polymerase, alpha subunit/40 kD subunit (COG0202): SROT_RS12535 (WP_013139393.1, 350 aa)
- RpoB, DNA-directed RNA polymerase, beta subunit/140 kD subunit (COG0085): SROT_RS13540 (WP_013139588.1, 1175 aa)
- RpoC, DNA-directed RNA polymerase, beta' subunit/160 kD subunit (COG0086): SROT_RS13535 (WP_013139587.1, 1325 aa)
- RpoD, DNA-directed RNA polymerase, sigma subunit (sigma70/sigma32) (COG0568): SROT_RS04815 (WP_245535386.1, 346 aa), SROT_RS04835 (WP_245535363.1, 482 aa)
- RpoE, DNA-directed RNA polymerase specialized sigma subunit, sigma24 family (COG1595): SROT_RS00070 (WP_013136961.1, 202 aa), SROT_RS00115 (WP_013136970.1, 215 aa), SROT_RS00865 (WP_041406796.1, 193 aa), SROT_RS08290 (WP_013138570.1, 166 aa), SROT_RS10460 (WP_013138999.1, 226 aa), SROT_RS11010 (WP_041407228.1, 223 aa), SROT_RS14385 (WP_013139748.1, 188 aa)
- RpoZ, DNA-directed RNA polymerase, subunit K/omega (COG1758): SROT_RS11485 (WP_013139195.1, 89 aa)
Not found in this genome: RpoE (COG3343), RpoEps (COG5503), RpoF (COG1460), RpoN (COG1508), FliA (COG1191), RPB5 (COG2012), RPB7 (COG1095), RPB9 (COG1594), RPB11 (COG1761), RPC10 (COG1996)
